Tmbim1
Organism: Rattus norvegicus (translated from human by orthology)
Identifier: A0A9K3Y6R8

Regulation collected from pathway and interaction resources:
1. E2f4 regulates transcription of Tmbim1 [HTRIdb; PMID 17531812]
2. Foxp3 regulates transcription of Tmbim1 [HTRIdb; PMID 20554955]